Phosphatidylethanolamine biosynthesis in Scytalopus superciliaris

Class: Phospholipid metabolism. Proteins placed by automatic annotation (unreviewed entries).

Other members. Genes: Pcyt2 (SCYSUP_R12139, A0A7L1YQH2), Pisd (SCYSUP_R06218, A0A7L1Z1A3)
